# Protein homeostasis > proteolysis > metallopeptidase activities > M10-class metalloprotease (Matrixin)

Organism: Anthoceros agrestis
Source: MapMan bin assignment (PLAZA 5.0)

Genes assigned to this bin (1):
- AagrBONN_evm.TU.Sc2ySwM_344.898

Identifier: 19.4.5.3
Parent bin: Protein homeostasis > proteolysis > metallopeptidase activities
